# Virion - Hepatitis viruses - Leishmania panamensis
KEGG pathway lpan03272
Organism: Leishmania panamensis (Eukaryotes > Protists > Euglenozoa > Kinetoplasts)
Derived from the reference map by orthology, which does not show that the pathway is active here.
Only part of this genome's gene assignments is listed here.
Class: Genetic Information Processing > Information processing in viruses

Genes:
- LPMP_353950: snf7-like protein, putative [K12194]
- LPMP_203070: ATPase-like protein [K12196]
- VPS4 (LPMP_292510): vacuolar protein sorting-associated protein 4 [K12196]
- LPMP_331990: vesicular protein trafficking mediator, putative [K12197]
- LPMP_344270: hypothetical protein [K12197]
- LPMP_271630: hypothetical protein [K12200]
